One subsystem of EMBL GEMs Limnoraphis robusta CS 951, a genome-scale metabolic model of Limnoraphis robusta CS 951: 21 reactions and 31 genes.
The model file names no subsystems; reactions are grouped by the subsystem or pathway that their identifiers have in BiGG, VMH, KEGG or MetaCyc, so a group may be only a fragment of its pathway.

reaction | equation | compartment | EC | gene rule | PMID
Alcohol dehydrogenase (ethanol, NADP) | Ethanol + Nicotinamide adenine dinucleotide phosphate <=> Acetaldehyde + H+ + Nicotinamide adenine dinucleotide phosphate - reduced | cytosol | 1.1.1.1, 1.1.1.184, 1.1.1.2 | WP_046278729.1 or WP_046279852.1 | -
Glucose-1-phosphatase | D-Glucose 1-phosphate + H2O => D-Glucose + Phosphate | periplasm | 3.1.3.10 | WP_046278432.1 | -
Glucose 6 phosphate isomerase | Beta D glucose 6 phosphate <=> D-Fructose 6-phosphate | cytosol | 5.3.1.9 | WP_046277160.1 | -
Fructose 6-phosphate aldolase | D-Fructose 6-phosphate <=> Dihydroxyacetone + Glyceraldehyde 3-phosphate | cytosol | 4.1.2 | WP_046281821.1 | -
Glyceraldehyde-3-phosphate dehydrogenase | Glyceraldehyde 3-phosphate + Nicotinamide adenine dinucleotide + Phosphate <=> 3-Phospho-D-glyceroyl phosphate + H+ + Nicotinamide adenine dinucleotide - reduced | cytosol | 1.2.1.59 | WP_046279849.1 | -
Glyceraldehyde-3-phosphate dehydrogenase (NAD(P)+) (phosphorylating) | 3-Phospho-D-glyceroyl phosphate + H+ + Nicotinamide adenine dinucleotide phosphate - reduced => Glyceraldehyde 3-phosphate + Nicotinamide adenine dinucleotide phosphate + Phosphate | cytosol | 1.2.1.59 | WP_049558239.1 | -
Triose-phosphate isomerase | Dihydroxyacetone phosphate <=> Glyceraldehyde 3-phosphate | cytosol | 5.3.1.1 | WP_072075563.1 | -
Phosphofructokinase | ATP + D-Fructose 6-phosphate => ADP + D-Fructose 1,6-bisphosphate + H+ | cytosol | 2.7.1.11 | WP_046281523.1 | -
Fructose-bisphosphatase | D-Fructose 1,6-bisphosphate + H2O => D-Fructose 6-phosphate + Phosphate | cytosol | 3.1.3.11 | WP_046277516.1 or WP_046280890.1 or WP_046281764.1 | -
Glucose-6-phosphate isomerase | D-Glucose 6-phosphate <=> D-Fructose 6-phosphate | cytosol | 5.3.1.9 | WP_046277160.1 | -
Hexokinase (D-glucose:ATP) | ATP + D-Glucose => ADP + D-Glucose 6-phosphate + H+ | cytosol | 2.7.1.2 | WP_046277372.1 or WP_049560144.1 | -
L-lactate dehydrogenase | L-Lactate + Nicotinamide adenine dinucleotide <=> H+ + Nicotinamide adenine dinucleotide - reduced + Pyruvate | cytosol | 1.1.1.27 | WP_046281450.1 | -
Phosphoenolpyruvate synthase | ATP + H2O + Pyruvate => AMP + 2 H+ + Phosphoenolpyruvate + Phosphate | cytosol | 2.7.9.2 | WP_046278467.1 or WP_046280559.1 or WP_046282384.1 | -
Pyruvate kinase | ADP + H+ + Phosphoenolpyruvate => ATP + Pyruvate | cytosol | 2.7.1.40 | WP_046278299.1 or WP_046281152.1 or WP_046281449.1 | -
Phosphoglycerate mutase | D-Glycerate 2-phosphate <=> 3-Phospho-D-glycerate | cytosol | 5.4.2.12 | WP_046277500.1 or WP_046278553.1 or WP_046279125.1 or WP_046280962.1 | -
1,4-alpha-glucan branching enzyme (glycogen -> bglycogen) | Glycogen => Branching glycogen | cytosol | 2.4.1.18 | WP_046278081.1 | -
Glycogen phosphorylase | Branching glycogen + Phosphate => D-Glucose 1-phosphate | cytosol | 2.4.1.1 | WP_046281123.1 | -
Glucose-1-phosphate adenylyltransferase | ATP + D-Glucose 1-phosphate + H+ => ADPglucose + Diphosphate | cytosol | 2.7.7.27 | WP_046278432.1 | -
Glycogen synthase (ADPGlc) | ADPglucose => ADP + Glycogen + H+ | cytosol | 2.4.1.21 | WP_046276683.1 or WP_046278589.1 | -
Glycogen phosphorylase | Glycogen + Phosphate => D-Glucose 1-phosphate | cytosol | - | WP_046278081.1 or WP_046278939.1 or WP_046281123.1 | -
Glycogen debranching enzyme (bglycogen -> glycogen) | Branching glycogen => Glycogen | cytosol | 2.4.1.18 | WP_046281010.1 | -

Subsystem: Glycolysis / Gluconeogenesis